A KEGG organism pathway
Organism: Vulpes lagopus (Arctic fox) (Eukaryotes > Animals > Mammals > Carnivora)
Genes are placed on KEGG's reference pathway by orthology. The organism may not use every step.

## Interactions and regulation (reference wiring, genes placed by orthology)
  Key: -> activation, -| inhibition, => induced expression, =| repressed expression, --- binding, -+- dissociation, ..> indirect effect, -/- lost interaction, ... state change.
  Acetylcholine -> CHRM1 group (CHRM1, CHRM2, CHRM3, CHRM4, CHRM5)
  L-Adrenaline/L-Noradrenaline -> ADRA1A group (ADRA1A, ADRA1B, ADRA1D, ADRA2A, ADRA2B, ADRA2C, ADRB1, ADRB2, ADRB3)
  Dopamine -> DRD1 group (DRD1, DRD2, DRD3, DRD4, DRD5)
  GHRL -> GHSR
  KISS1 -> KISS1R
  POMC -> MC2R/MC3R/MC4R
  F2 group (F2, PLG, CTSG, GZMA, 121489708 [PRSS1_2_3], 121489918 [PRSS1_2_3]) -> F2R group (F2R, F2RL1, F2RL2, F2RL3)
  UTS2/UTS2B -> UTS2R
  AVP -> AVPR1A/AVPR1B/AVPR2
  Anandamide/2-Arachidonoylglycerol -> CNR1/CNR2
  2-Acetyl-1-alkyl-sn-glycero-3-phosphocholine -> PTAFR
  ADM group (ADM, ADM2, IAPP, 121476448 [CALC], 121476520 [CALC]) -> CALCR/CALCRL
  CRH group (CRH, UCN, UCN2, UCN3) -> CRHR1/CRHR2
  Calcitonin -> CALCR/CALCRL
  SLURP1 group (SLURP1, LYPD6, LYPD6B, 121498859 [LYNX1]) -> CHRNA1 group (CHRNA1, CHRNA2, CHRNA3, CHRNA4, CHRNA5, CHRNA6, CHRNA7, CHRNA9, CHRNA10, CHRNB1, CHRNB2, CHRNB3, CHRNB4, CHRND, CHRNE, CHRNG)
  N-Acetylaspartylglutamate -> GRIN1 group (GRIN1, GRIN2A, GRIN2B, GRIN2C, GRIN2D, GRIN3A, GRIN3B)
  4-Aminobutanoate -> GABRA2 group (GABRA2, GABRA4, GABRA3, GABRA1, GABRA6, GABRA5, GABRB1, GABRB2, GABRB3, GABRD, GABRE, GABRG1, GABRG2, GABRP, GABRR3, GABRR1, GABRR2, GABRQ)
  Acetylcholine -> CHRNA1 group
  Serotonin -> HTR1B group (HTR1B, HTR1F, HTR1E, HTR1D, HTR1A, HTR2A, HTR2C, HTR2B, HTR4, HTR5A, HTR6, HTR7, 121482030 [HTR5])
  Histamine -> HRH1 group (HRH1, HRH2, HRH3, HRH4)
  Tyramine/Tryptamine/Octopamine -> TAAR5/121485813 [TAAR]
  MLN -> MLNR
  NMU/NMS -> NMUR1/NMUR2
  NPVF -> NPFFR1/NPFFR2
  PRLH -> PRLHR
  PMCH -> MCHR1/MCHR2
  GNRH1/121478316 [GNRH] -> GNRHR
  TRH -> TRHR/121477816 [TRHR]
  GIP -> GIPR
  GCG -> GCGR
  GCG -> GLP1R/GLP2R
  ATP/UTP/ADP -> P2RX2 group (P2RX2, P2RX3, P2RX4, P2RX5, P2RX7, P2RX6)
  L-Glutamate -> GRIA1 group (GRIA1, GRIA2, GRIA3, GRIA4, GRIK1, GRIK2, GRIK3, GRIK4, GRIK5, GRID1, GRID2, GRIN1, GRIN2A, GRIN2B, GRIN2C, GRIN2D, GRIN3A, GRIN3B)
  L-Aspartate -> GRIA1 group
  L-Cysteate -> GRIA1 group
  L-Homocysteic acid -> GRIA1 group
  AGT -> AGTR1/AGTR2
  APLN -> APLNR
  NPY/PYY/PPY -> NPY1R group (NPY1R, NPY2R, NPY4R2, NPY5R, GPR83)
  NPB -> NPBWR1
  NPS -> NPSR1
  FSHB/CGA -> FSHR
  LHB/CGA -> LHCGR
  TSHB/CGA -> TSHR
  GPHA2/GPHB5 -> TSHR
  Melatonin -> MTNR1A/MTNR1B/GPR50
  1-Acyl-sn-glycerol 3-phosphate -> LPAR4 group (LPAR4, LPAR1, LPAR2, LPAR3)
  GHRH -> GHRHR
  PTH/PTH2 -> PTH1R/PTH2R
  ADCYAP1 -> ADCYAP1R1
  Glycine -> GLRA1 group (GLRA1, GLRA2, GLRA3, GLRB)
  beta-Alanine -> GLRA1 group
  Taurine -> GLRA1 group
  N-Arachidonyldopamine -> TRPV1
  NMB/GRP -> NMBR/GRPR/BRS3
  KNG1 -> BDKRB2
  C3 -> C3AR1
  Bombesin -> NMBR/GRPR/BRS3
  NTS -> NTSR1/NTSR2
  POMC/PDYN -> OPRD1 group (OPRD1, OPRK1, OPRM1, OPRL1)
  Morphine -> OPRD1 group
  Endomorphin-1/Endomorphin-2 -> OPRD1 group
  Prostaglandin D2 -> PTGDR
  Prostaglandin E2 -> PTGER1 group (PTGER1, PTGER2, PTGER3, PTGER4)
  Sphingosine 1-phosphate/Sphinganine 1-phosphate -> S1PR1 group (S1PR1, S1PR3, S1PR2, S1PR4, S1PR5)
  Leukotriene B4 -> LTB4R/LTB4R2
  SCT -> SCTR
  VIP -> VIPR1
  N-Oleoyldopamine -> TRPV1
  Anandamide -> TRPV1
  Porphyrin -> TSPO2/TSPO
  Palmitoylethanolamide -> TRPV1
  C5 -> 121484835 [C5AR1]/121484841 [C5AR1]
  CCK -> CCKAR/CCKBR
  Lipoxin A4 -> FPR2
  OXT -> OXTR
  SST -> SSTR1 group (SSTR1, SSTR2, SSTR3, SSTR4, SSTR5)
  HCRT -> HCRTR1/HCRTR2
  Prostaglandin F2alpha -> PTGFR
  Prostaglandin I2 -> PTGIR
  Thromboxane A2 -> TBXA2R
  AGT -> MAS1
  RLN3 group (RLN3, INSL3, INSL5, 121484515 [RLN1_2]) -> RXFP1/RXFP2/RXFP3
  L-Glutamate/L-Aspartate/L-Cysteate -> GRM1 group (GRM1, GRM2, GRM3, GRM4, GRM5, GRM6, GRM7, GRM8)
  121473476 [GH] -> GHR
  Cortisol -> NR3C1
  Triiodothyronine/Thyroxine -> THRA/THRB
  EDN1/EDN2/EDN3 -> EDNRA/EDNRB
  GAL -> GALR1/GALR2/GALR3
  SPX -> GALR1/GALR2/GALR3
  TAC1/TAC4 -> TACR1
  TAC1 -> TACR2
  TAC3 -> TACR3
  Adenosine -> ADORA1 group (ADORA1, ADORA2A, ADORA2B, ADORA3)
  ATP/UTP/ADP -> P2RY2 group (P2RY2, P2RY1, P2RY4, P2RY6, LPAR6, P2RY10, LPAR4, GPR35, P2RY14, P2RY8, P2RY13, 121495494 [P2RY11])
  Leukotriene C4/Leukotriene D4/Leukotriene E4 -> CYSLTR1/CYSLTR2
  4-Aminobutanoate -> GABBR1/GABBR2/GPR156
  LEP -> LEPR
  PRL -> PRLR
  Progesterone -> PGRMC1/PGRMC2
  Progesterone -> PAQR9
  Progesterone -> the complex of PGRMC1/PGRMC2 + TMEM97

## Genes
  121489708: anionic trypsin [K01312; EC 3.4.21.4]
  121489918: cationic trypsin [K01312; EC 3.4.21.4]
  F2 (121471389): prothrombin [K01313; EC 3.4.21.5]
  PLG (121482051): plasminogen [K01315; EC 3.4.21.7]
  CTSG (121493561): cathepsin G [K01319; EC 3.4.21.20]
  GZMA (121497860): granzyme A [K01352; EC 3.4.21.78]
  KNG1 (121477507): kininogen [K03898]
  F2R (121489615): proteinase-activated receptor 1 [K03914]
  BDKRB2 (121493697): bradykinin receptor B2 [K03916]
  C3 (121494843): complement component 3 [K03990]
  C5 (121494840): complement component 5 [K03994]
  C3AR1 (121479958): C3a anaphylatoxin chemotactic receptor [K04009]
  121484835: C5a anaphylatoxin chemotactic receptor 1 [K04010]
  121484841: C5a anaphylatoxin chemotactic receptor 1-like [K04010]
  CHRM1 (121472174): muscarinic acetylcholine receptor M1 [K04129]
  CHRM2 (121489309): muscarinic acetylcholine receptor M2 [K04130]
  CHRM3 (121486583): muscarinic acetylcholine receptor M3 isoform X1 [K04131]
  CHRM4 (121501518): muscarinic acetylcholine receptor M4 [K04132]
  CHRM5 (121478258): muscarinic acetylcholine receptor M5 [K04133]
  ADRA1A (121498085): adrenergic receptor alpha-1A [K04135]
  ADRA1B (121487856): adrenergic receptor alpha-1B [K04136]
  ADRA1D (121478376): adrenergic receptor alpha-1D [K04137]
  ADRA2A (121485554): adrenergic receptor alpha-2A [K04138]
  ADRA2B (121492199): adrenergic receptor alpha-2B [K04139]
  ADRA2C (121490069): adrenergic receptor alpha-2C [K04140]
  ADRB1 (121484304): beta-1 adrenergic receptor [K04141]
  ADRB2 (121486926): beta-2 adrenergic receptor isoform X1 [K04142]
  ADRB3 (121489475): beta-3 adrenergic receptor isoform X1 [K04143]
  DRD1 (121486402): D(1A) dopamine receptor [K04144]
  DRD2 (121500301): D(2) dopamine receptor [K04145]
  DRD3 (121501338): dopamine receptor D3 [K04146]
  DRD4 (121472190): dopamine receptor D4 [K04147]
  HRH1 (121494224): histamine receptor H1 [K04149]
  HRH2 (121487968): histamine receptor H2 [K04150]
  HRH3 (121477765): histamine receptor H3 [K04151]
  HRH4 (121486380): histamine receptor H4 [K04152]
  HTR1B (121474286): 5-hydroxytryptamine receptor 1 [K04153]
  HTR1F (121479469): 5-hydroxytryptamine receptor 1 [K04153]
  HTR1E (121496613): 5-hydroxytryptamine receptor 1 [K04153]
  HTR1D (121497426): 5-hydroxytryptamine receptor 1 [K04153]
  HTR1A (121497929): 5-hydroxytryptamine receptor 1 [K04153]
  HTR2A (121476802): 5-hydroxytryptamine receptor 2 [K04157]
  HTR2C (121483307): 5-hydroxytryptamine receptor 2 [K04157]
  HTR2B (121497293): 5-hydroxytryptamine receptor 2 [K04157]
  HTR4 (121486107): 5-hydroxytryptamine receptor 4 [K04160]
  121482030: 5-hydroxytryptamine receptor 5 [K04161]
  HTR5A (121489818): 5-hydroxytryptamine receptor 5 [K04161]
  HTR6 (121497536): 5-hydroxytryptamine receptor 6 [K04162]
  HTR7 (121485143): 5-hydroxytryptamine receptor 7 [K04163]
  AGTR1 (121478784): angiotensin II receptor type 1 [K04166]
  AGTR2 (121482258): angiotensin II receptor type 2 [K04167]
  NMBR (121485363): neuromedin B receptor [K04168]
  GRPR (121482306): gastrin-releasing peptide receptor [K04169]
  BRS3 (121482321): bombesin receptor subtype-3 [K04170]
  FPR2 (121480645): formyl peptide receptor-like [K04173]
  APLNR (121471943): apelin receptor [K04174]
  CCKAR (121489046): cholecystokinin A receptor [K04194]
  CCKBR (121476019): cholecystokinin B receptor [K04195]
  EDNRA (121481257): endothelin receptor type A [K04197]
  EDNRB (121476999): endothelin receptor type B [K04198]
  MC2R (121481880): melanocortin 2 receptor [K04200]
  MC3R (121477784): melanocortin 3 receptor [K04201]
  MC4R (121482150): melanocortin 4 receptor [K04202]
  NPY1R (121481338): neuropeptide Y receptor type 1 [K04204]
  NPY2R (121481671): neuropeptide Y receptor type 2 [K04205]
  NPY4R2 (121487680): neuropeptide Y receptor type 4 [K04206]
  NPY5R (121481337): neuropeptide Y receptor type 5 [K04207]
  GPR83 (121475944): G protein-coupled receptor 83 [K04210]
  NTSR1 (121478121): neurotensin receptor 1 [K04211]
  NTSR2 (121491554): neurotensin receptor 2 [K04212]
  OPRD1 (121497552): delta-type opioid receptor [K04213]
  OPRK1 (121498525): kappa-type opioid receptor [K04214]
  OPRM1 (121480925): mu-type opioid receptor [K04215]
  OPRL1 (121477712): nociceptin receptor [K04216]
  SSTR1 (121493904): somatostatin receptor 1 [K04217]
  SSTR2 (121472865): somatostatin receptor 2 [K04218]
  SSTR3 (121490536): somatostatin receptor 3 [K04219]
  SSTR4 (121477881): somatostatin receptor 4 [K04220]
  SSTR5 (121486403): somatostatin receptor 5 [K04221]
  TACR1 (121492215): tachykinin receptor 1 [K04222]
  TACR2 (121486954): tachykinin receptor 2 [K04223]
  TACR3 (121493855): tachykinin receptor 3 [K04224]
  AVPR1A (121492202): arginine vasopressin receptor 1A [K04226]
  AVPR1B (121501425): arginine vasopressin receptor 1B [K04227]
  AVPR2 (121483316): arginine vasopressin receptor 2 [K04228]
  OXTR (121496142): oxytocin receptor [K04229]
  GALR1 (121482168): galanin receptor 1 [K04230]
  GALR2 (121473803): galanin receptor 2 [K04231]
  GALR3 (121490601): galanin receptor 3 [K04232]
  F2RL1 (121488641): coagulation factor II (thrombin) receptor-like 1 [K04234]
  F2RL2 (121489670): coagulation factor II (thrombin) receptor-like 2 [K04235]
  F2RL3 (121495758): proteinase-activated receptor 4 [K04236]
  HCRTR1 (121497540): hypocretin (orexin) receptor 1 [K04238]
  HCRTR2 (121471289): hypocretin (orexin) receptor 2 [K04239]
  NPFFR1 (121487014): neuropeptide FF receptor 1 [K04240]
  UTS2R (121472518): urotensin 2 receptor [K04241]
  FSHR (121491633): follicle stimulating hormone receptor [K04247]
  LHCGR (121491978): lutropin-choriogonadotropic hormone receptor [K04248]
  TSHR (121492425): thyrotropin receptor isoform X1 [K04249]
  PTGER1 (121494399): prostaglandin E receptor 1 [K04258]
  PTGER2 (121493937): prostaglandin E receptor 2 [K04259]
  PTGER3 (121488334): prostaglandin E2 receptor EP3 subtype isoform X1 [K04260]
  PTGER4 (121488003): LOW QUALITY PROTEIN: prostaglandin E2 receptor EP4 subtype [K04261]
  PTGFR (121488176): prostaglandin F receptor [K04262]
  PTGIR (121485866): prostacyclin receptor [K04263]
  TBXA2R (121495538): thromboxane A2 receptor [K04264]
  ADORA1 (121493554): adenosine receptor A1 [K04265]
  ADORA2A (121475373): adenosine receptor A2a isoform X1 [K04266]
  ADORA2B (121499505): adenosine receptor A2b isoform X1 [K04267]
  ADORA3 (121491581): adenosine receptor A3 [K04268]
  P2RY2 (121476378): P2Y purinoceptor 2 [K04269]
  P2RY1 (121479002): P2Y purinoceptor 1 [K04270]
  P2RY4 (121482537): P2Y purinoceptor 4 [K04271]
  P2RY6 (121476379): P2Y purinoceptor 6 [K04272]
  LPAR6 (121476854): lysophosphatidic acid receptor 6 [K04273]
  P2RY10 (121483237): P2Y purinoceptor 10 [K04274]
  LPAR4 (121483391): lysophosphatidic acid receptor 4 [K04275]
  GPR35 (121497119): C-X-C chemokine receptor type 8 [K04276]
  CNR1 (121492006): cannabinoid receptor 1 [K04277]
  CNR2 (121496556): cannabinoid receptor 2 [K04278]
  PTAFR (121496673): platelet-activating factor receptor [K04279]
  GNRHR (121472796): gonadotropin-releasing hormone receptor [K04280]
  121477816: thyrotropin-releasing hormone receptor [K04282]
  TRHR (121499088): thyrotropin-releasing hormone receptor [K04282]
  GHSR (121477312): growth hormone secretagogue receptor [K04284]
  MTNR1A (121488943): melatonin receptor type 1A [K04285]
  MTNR1B (121476202): melatonin receptor type 1B [K04286]
  GPR50 (121482728): G protein-coupled receptor 50 [K04287]
  S1PR1 (121487961): sphingosine 1-phosphate receptor 1 [K04288]
  LPAR1 (121495881): lysophosphatidic acid receptor 1 [K04289]
  S1PR3 (121485155): sphingosine 1-phosphate receptor 3 [K04290]
  LPAR2 (121495507): lysophosphatidic acid receptor 2 isoform X1 [K04291]
  S1PR2 (121496128): sphingosine 1-phosphate receptor 2 [K04292]
  S1PR4 (121495442): sphingosine 1-phosphate receptor 4 [K04293]
  LPAR3 (121486420): lysophosphatidic acid receptor 3 isoform X1 [K04294]
  S1PR5 (121494393): sphingosine 1-phosphate receptor 5 [K04295]
  LTB4R (121493433): leukotriene B4 receptor 1 [K04296]
  LTB4R2 (121493762): leukotriene B4 receptor 2 [K04297]
  P2RY14 (121478763): P2Y purinoceptor 14 [K04299]
  MAS1 (121481810): proto-oncogene Mas [K04303]
  RXFP1 (121480921): relaxin family peptide receptor 1 [K04306]
  RXFP2 (121497701): relaxin family peptide receptor 2 [K04307]
  PRLHR (121479989): prolactin releasing hormone receptor [K04314]
  MCHR1 (121490533): melanin-concentrating hormone receptor 1 [K04320]
  CYSLTR1 (121483347): cysteinyl leukotriene receptor 1 [K04322]
  CYSLTR2 (121477133): cysteinyl leukotriene receptor 2 [K04323]
  PTGDR (121492771): prostaglandin D2 receptor [K04332]
  CALCR (121474819): calcitonin receptor [K04576]
  CALCRL (121471373): calcitonin receptor-like [K04577]
  CRHR1 (121472725): corticotropin releasing hormone receptor 1 [K04578]
  CRHR2 (121474472): corticotropin releasing hormone receptor 2 [K04579]
  GIPR (121485657): gastric inhibitory polypeptide receptor [K04580]
  GLP1R (121472995): glucagon-like peptide 1 receptor [K04581]
  GLP2R (121499281): glucagon-like peptide 2 receptor [K04582]
  GCGR (121473280): glucagon receptor [K04583]
  GHRHR (121475040): growth hormone releasing hormone receptor [K04584]
  PTH1R (121495290): parathyroid hormone receptor 1 [K04585]
  PTH2R (121480725): parathyroid hormone receptor 2 [K04586]
  ADCYAP1R1 (121474817): pituitary adenylate cyclase-activating polypeptide type I receptor [K04587]
  SCTR (121482027): secretin receptor [K04588]
  VIPR1 (121478968): vasoactive intestinal peptide receptor 1 [K04589]
  GRM1 (121479810): metabotropic glutamate receptor 1 isoform X1 [K04603]
  GRM5 (121475906): metabotropic glutamate receptor 5 isoform X1 [K04604]
  GRM2 (121494381): metabotropic glutamate receptor 2 [K04605]
  GRM3 (121474465): metabotropic glutamate receptor 3 [K04606]
  GRM4 (121500494): metabotropic glutamate receptor 4 [K04607]
  GRM6 (121495535): metabotropic glutamate receptor 6 [K04608]
  GRM7 (121496207): metabotropic glutamate receptor 7 [K04609]
  GRM8 (121475145): metabotropic glutamate receptor 8 [K04610]
  GABBR1 (121478532): gamma-aminobutyric acid type B receptor subunit 1 [K04615]
  GABBR2 (121495547): gamma-aminobutyric acid type B receptor subunit 2 [K04615]
  GPR156 (121501702): gamma-aminobutyric acid type B receptor-like [K04617]
  CHRNA1 (121471914): nicotinic acetylcholine receptor alpha-1 [K04803]
  CHRNA2 (121496797): nicotinic acetylcholine receptor alpha-2 [K04804]
  CHRNA3 (121478973): nicotinic acetylcholine receptor alpha-3 [K04805]
  CHRNA4 (121478122): nicotinic acetylcholine receptor alpha-4 [K04806]
  CHRNA5 (121483898): nicotinic acetylcholine receptor alpha-5 [K04807]
  CHRNA6 (121488949): nicotinic acetylcholine receptor alpha-6 [K04808]
  CHRNA7 (121490130): neuronal acetylcholine receptor subunit alpha-7 isoform X1 [K04809]
  CHRNA9 (121489892): nicotinic acetylcholine receptor alpha-9 [K04810]
  CHRNA10 (121476257): nicotinic acetylcholine receptor alpha-10 [K04811]
  CHRNB1 (121500018): nicotinic acetylcholine receptor beta-1 [K04812]
  CHRNB2 (121471575): nicotinic acetylcholine receptor beta-2 [K04813]
  CHRNB3 (121489573): nicotinic acetylcholine receptor beta-3 [K04814]
  CHRNB4 (121478853): nicotinic acetylcholine receptor beta-4 [K04815]
  CHRND (121497631): nicotinic acetylcholine receptor delta [K04816]
  CHRNE (121500733): nicotinic acetylcholine receptor epsilon [K04817]
  CHRNG (121497302): nicotinic acetylcholine receptor gamma [K04818]
  TAAR5 (121484002): trace amine associated receptor [K05051]
  121485813: trace amine associated receptor [K05051]
  NMUR1 (121497477): neuromedin U receptor 1 [K05052]
  NMUR2 (121487496): neuromedin U receptor 2 [K05053]
  MCHR2 (121489706): melanin-concentrating hormone receptor 2 [K05054]
  LEPR (121499642): leptin receptor isoform X1 [K05062]
  GHR (121486739): growth hormone receptor [K05080]
  PRLR (121487543): prolactin receptor [K05081]
  GABRA2 (121472642): gamma-aminobutyric acid receptor subunit alpha-2 isoform X1 [K05175]
  GABRA4 (121472746): gamma-aminobutyric acid receptor subunit alpha-4 isoform X1 [K05175]
  GABRA3 (121483153): gamma-aminobutyric acid receptor subunit alpha-3 isoform X1 [K05175]
  GABRA1 (121486360): gamma-aminobutyric acid receptor subunit alpha-1 [K05175]
  GABRA6 (121487869): gamma-aminobutyric acid receptor subunit alpha-6 [K05175]
  GABRA5 (121489641): gamma-aminobutyric acid receptor subunit alpha-5 [K05175]
  GABRB1 (121474263): gamma-aminobutyric acid receptor subunit beta-1 [K05181]
  GABRB2 (121486108): gamma-aminobutyric acid receptor subunit beta-2 isoform X1 [K05181]
  GABRB3 (121488910): gamma-aminobutyric acid receptor subunit beta-3 isoform X1 [K05181]
  GABRD (121500295): gamma-aminobutyric acid receptor subunit delta isoform X1 [K05184]
  GABRE (121482299): gamma-aminobutyric acid receptor subunit epsilon [K05185]
  GABRG1 (121472638): gamma-aminobutyric acid receptor subunit gamma-1 [K05186]
  GABRG2 (121486157): gamma-aminobutyric acid receptor subunit gamma-2 isoform X1 [K05186]
  GABRP (121486116): gamma-aminobutyric acid receptor subunit pi isoform X1 [K05189]
  GABRR3 (121487244): LOW QUALITY PROTEIN: gamma-aminobutyric acid receptor subunit rho-3 [K05190]
  GABRR1 (121492066): gamma-aminobutyric acid receptor subunit rho-1 [K05190]
  GABRR2 (121495811): gamma-aminobutyric acid receptor subunit rho-2 [K05190]
  GABRQ (121483407): gamma-aminobutyric acid receptor subunit theta [K05192]
  GLRA1 (121486637): glycine receptor alpha-1 [K05193]
  GLRA2 (121482929): glycine receptor alpha-2 [K05194]
  GLRA3 (121497910): glycine receptor alpha-3 [K05195]
  GLRB (121481612): glycine receptor beta [K05196]
  GRIA1 (121488075): glutamate receptor 1 isoform X1 [K05197]
  GRIA2 (121480895): glutamate receptor 2 isoform X1 [K05198]
  GRIA3 (121482829): glutamate receptor 3 isoform X1 [K05199]
  GRIA4 (121499629): glutamate receptor 4 isoform X1 [K05200]
  GRIK1 (121479348): glutamate receptor, ionotropic kainate 1 [K05201]
  GRIK2 (121497490): glutamate receptor, ionotropic kainate 2 [K05202]
  GRIK3 (121480877): glutamate receptor, ionotropic kainate 3 [K05203]
  GRIK4 (121499270): glutamate receptor, ionotropic kainate 4 [K05204]
  GRIK5 (121484639): glutamate receptor, ionotropic kainate 5 [K05205]
  GRID1 (121488072): glutamate receptor delta-1 subunit [K05206]
  GRID2 (121493834): glutamate receptor delta-2 subunit [K05207]
  GRIN1 (121473250): glutamate receptor ionotropic, NMDA 1 isoform X1 [K05208]
  GRIN2A (121488229): glutamate receptor ionotropic, NMDA 2A [K05209]
  GRIN2B (121479649): glutamate receptor ionotropic, NMDA 2B [K05210]
  GRIN2C (121472747): glutamate receptor ionotropic, NMDA 2C isoform X1 [K05211]
  GRIN2D (121481281): glutamate receptor ionotropic, NMDA 2D [K05212]
  GRIN3A (121495448): glutamate receptor ionotropic, NMDA 3A isoform X1 [K05213]
  GRIN3B (121494970): glutamate receptor ionotropic, NMDA 3B isoform X1 [K05214]
  P2RX2 (121475344): P2X purinoceptor 2 [K05216]
  P2RX3 (121501308): P2X purinoceptor 3 [K05217]
  P2RX4 (121475811): P2X purinoceptor 4 [K05218]
  P2RX5 (121473782): P2X purinoceptor 5 [K05219]
  P2RX7 (121475860): P2X purinoceptor 7 [K05220]
  P2RX6 (121475862): P2X purinoceptor 6 [K05221]
  TRPV1 (121473570): transient receptor potential cation channel subfamily V member 1 [K05222]
  NMB (121488984): neuromedin B [K05223]
  GRP (121482061): gastrin-releasing peptide [K05224]
  APLN (121482263): apelin [K05225]
  CCK (121478605): cholecystokinin [K05226]
  EDN3 (121478452): endothelin-3 [K05227]
  POMC (121491658): proopiomelanocortin [K05228]
  PMCH (121481582): pro-melanin-concentrating hormone [K05229]
  NPY (121474901): pro-neuropeptide Y [K05232]
  PYY (121474187): peptide YY [K05233]
  PPY (121474110): pancreatic polypeptide [K05234]
  NTS (121481570): neurotensin [K05235]
  SST (121477510): somatostatin [K05237]
  TAC1 (121474791): tachykinin 1 [K05239]
  TAC3 (121491381): tachykinin 3 [K05240]
  TAC4 (121473452): tachykinin 4 [K05241]
  AVP (121477863): arginine vasopressin [K05242]
  OXT (121478158): oxytocin-neurophysin 1 [K05243]
  GAL (121472120): galanin [K05244]
  HCRT (121474103): hypocretin (orexin) neuropeptide [K05246]
  UTS2 (121500942): urotensin 2 [K05248]
  NMU (121473882): neuromedin U [K05249]
  FSHB (121474444): follitropin subunit beta [K05250]
  TSHB (121490462): thyrotropin subunit beta [K05251]
  121478316: gonadotropin-releasing hormone [K05252]
  GNRH1 (121498031): gonadotropin-releasing hormone [K05252]
  TRH (121495675): thyrotropin-releasing hormone [K05253]
  GHRL (121494347): ghrelin [K05254]
  CRH (121498852): corticotropin-releasing hormone [K05256]
  UCN2 (121496053): urocortin 2/3 [K05257]
  UCN3 (121497925): urocortin 2/3 [K05257]
  GIP (121473802): gastric inhibitory polypeptide [K05258]
  GCG (121472234): glucagon [K05259]
  GHRH (121478449): growth hormone-releasing hormone [K05260]
  PTH (121475965): parathyroid hormone [K05261]
  ADCYAP1 (121500389): pituitary adenylate cyclase-activating polypeptide [K05262]
  SCT (121471766): secretin [K05263]
  VIP (121484868): vasoactive intestinal peptide [K05264]
  MLN (121499459): motilin [K05265]
  MLNR (121477027): motilin receptor [K05266]
  NPB (121473892): preproneuropeptide B [K05267]
  NPBWR1 (121498634): neuropeptides B/W receptor 1 [K05268]
  PRLH (121497052): prolactin-releasing peptide [K05269]
  LEP (121474854): leptin [K05424]
  121473476: growth hormone [K05438]
  PRL (121499905): prolactin [K05439]
  THRA (121472937): thyroid hormone receptor alpha [K05547]
  TSPO2 (121486812): translocator protein [K05770]
  TSPO (121491332): translocator protein [K05770]
  NR3C1 (121497504): glucocorticoid receptor [K05771]
  DRD5 (121489916): dopamine receptor D5 [K05840]
  IAPP (121480029): islet amyloid polypeptide [K08039]
  THRB (121478923): thyroid hormone receptor beta [K08362]
  KISS1R (121495831): KISS1 receptor [K08374]
  NPFFR2 (121472524): neuropeptide FF receptor 2 [K08375]
  NPSR1 (121474871): neuropeptide S receptor [K08376]
  P2RY8 (121482423): P2Y purinoceptor 8 [K08386]
  121495494: P2Y purinoceptor 11 [K08387]
  P2RY13 (121478766): P2Y purinoceptor 13 [K08388]
  RXFP3 (121486958): relaxin family peptide receptor 3 [K08397]
  LHB (121478925): lutropin subunit beta [K08521]
  CGA (121473332): glycoprotein hormones alpha chain [K08522]
  AGT (121488092): angiotensinogen [K09821]
  121476448: calcitonin gene-related peptide 1 [K12332]
  121476520: calcitonin receptor-stimulating peptide 1 [K12332]
  ADM (121475946): adrenomedullin [K12333]
  PDYN (121478016): proenkephalin-B [K15840]
  EDN1 (121499356): endothelin-1 [K16366]
  EDN2 (121480951): endothelin-2 [K16367]
  PGRMC1 (121483274): membrane-associated progesterone receptor component [K17278]
  PGRMC2 (121493252): membrane-associated progesterone receptor component [K17278]
  121484515: relaxin 1/2 [K21998]
  INSL3 (121494576): insulin-like 3 [K21999]
  RLN3 (121495575): relaxin 3 [K22000]
  INSL5 (121500920): insulin-like 5 [K22001]
  KISS1 (121471544): metastasis-suppressor KiSS-1 [K23140]
  UCN (121491502): urocortin [K23142]
  PTH2 (121482484): tuberoinfundibular peptide of 39 residues [K23143]
  SLURP1 (121498991): secreted Ly-6/uPAR-related protein 1 [K23681]
  UTS2B (121477307): urotensin-2B [K24267]
  ADM2 (121492000): protein ADM2 [K25343]
  LYPD6 (121482163): Ly-6/uPAR domain-containing protein 6 [K25367]
  LYPD6B (121481779): Ly-6/uPAR domain-containing protein 6B [K25368]
  121498859: Ly-6/neurotoxin-like protein 1 [K25369]
  GPHA2 (121471448): glycoprotein hormone alpha-2 [K25483]
  GPHB5 (121492787): glycoprotein hormone beta-5 [K25484]
  NMS (121490506): neuromedin S [K25690]
  NPS (121476573): neuropeptide S [K25691]
  NPVF (121474526): pro-FMRFamide-related neuropeptide VF [K25692]
  SPX (121480144): spexin [K25694]
  PAQR9 (121478890): membrane progestin receptor epsilon [K26170]
  TMEM97 (121472871): sigma intracellular receptor 2 [K26171]
  OGFR (121478367): opioid growth factor receptor [K27951]
  OGFRL1 (121489288): opioid growth factor receptor [K27951]

Name of this pathway: Neuroactive ligand-receptor interaction - Vulpes lagopus (Arctic fox)
KEGG pathway vlg04080
Class: Environmental Information Processing > Signaling molecules and interaction
